Organism: Rattus norvegicus (translated from human by orthology)

Regulation collected from pathway and interaction resources:
Rchy1 inhibits [this gene product] [Lit-BM-17, SIGNOR; PMID 17721809]
Binding partners, no direction known: A6JZW6 [HuRI, IntAct; PMID 25416956, 32296183]; Arf1 [HPRD, SPIKE; PMID 10921873, 16189514]; Copa [BioGRID, HINT, HPRD, IntAct, Lit-BM-17, SPIKE; PMID 31712447, 10921873, 33961781, 35271311, 8858162, 9482852, 9751720, 16169070]; Copb1 [HINT, HPRD; PMID 10921873, 33961781, 35271311, 9751720]; Copg1 [HINT, HPRD; PMID 10921873, 33961781, 35271311, 9751720]; Copg2 [HINT, HPRD, SPIKE; PMID 10921873, 33961781, 35271311, 16189514]

Target: Cope
Identifier: A0A8I6A9R8